MapMan bin: Protein biosynthesis > ribosome biogenesis > small ribosomal subunit (SSU) > SSU processome > pre-40S ribosomal subunit nuclear export
Species: Malus domestica
Database: MapMan bin assignment (PLAZA 5.0)
Identifier: 17.1.3.2.2
Parent bin: Protein biosynthesis > ribosome biogenesis > small ribosomal subunit (SSU) > SSU processome
Child terms with annotated genes: Protein biosynthesis > ribosome biogenesis > small ribosomal subunit (SSU) > SSU processome > pre-40S ribosomal subunit nuclear export > export factor (Ltv1) (2); Protein biosynthesis > ribosome biogenesis > small ribosomal subunit (SSU) > SSU processome > pre-40S ribosomal subunit nuclear export > export factor (Dim2) (2); Protein biosynthesis > ribosome biogenesis > small ribosomal subunit (SSU) > SSU processome > pre-40S ribosomal subunit nuclear export > protein kinase (RIO2) (2)

Protein biosynthesis > ribosome biogenesis > small ribosomal subunit (SSU) > SSU processome > pre-40S ribosomal subunit nuclear export > export factor (Ltv1) (2):
MD08G1018100, MD15G1017400

Protein biosynthesis > ribosome biogenesis > small ribosomal subunit (SSU) > SSU processome > pre-40S ribosomal subunit nuclear export > export factor (Dim2) (2):
- MD11G1039900
- MD03G1039400

Protein biosynthesis > ribosome biogenesis > small ribosomal subunit (SSU) > SSU processome > pre-40S ribosomal subunit nuclear export > protein kinase (RIO2) (2):
MD01G1035500 MD15G1320300
